Pathway: RNA polymerase - Finegoldia magna
KEGG pathway fma03020
Organism: Finegoldia magna (Prokaryotes > Bacteria > other Bacillota > Finegoldia)
Projected from a reference pathway through KEGG orthologs, so not all of it need apply to this organism.
Class: Genetic Information Processing > Transcription

Genes
* FMG_1118: DNA-directed RNA polymerase beta subunit [K03043; EC 2.7.7.6]
* FMG_1117: DNA-directed RNA polymerase beta' subunit [K03046; EC 2.7.7.6]
* FMG_0181: DNA-directed RNA polymerase alpha subunit [K03040; EC 2.7.7.6]
* FMG_0658: putative DNA-directed RNA polymerase omega subunit [K03060; EC 2.7.7.6]
